# Chromatin organisation > post-translational histone modification > histone lysine methylation > class-I histone methyltransferase activities > PRC2 histone methylation complex > associated protein factors > histone H3 methylation reader (PWO)

Organism: Sorghum bicolor
Source: MapMan bin assignment (PLAZA 5.0)

Genes assigned to this bin (3):
- LOC8065333 (uncharacterized LOC8065333)
- LOC8075013 (uncharacterized protein At1g51745)
- LOC8073876 (uncharacterized protein At1g51745)

Identifier: 12.3.3.2.1.2.6
Parent bin: Chromatin organisation > post-translational histone modification > histone lysine methylation > class-I histone methyltransferase activities > PRC2 histone methylation complex > associated protein factors
